Pathway: ABC transporters - Thermoplasmatales archaeon BRNA1
KEGG pathway tar02010
Organism: Thermoplasmatales archaeon BRNA1 (Prokaryotes > Archaea > Thermoplasmatota > unclassified Thermoplasmatales)
Genes are placed on KEGG's reference pathway by orthology. The organism may not use every step.
Only part of this genome's gene assignments is listed here.
Class: Environmental Information Processing > Membrane transport

[Interactions and regulation (reference wiring, genes placed by orthology)]
Key: -> activation, -| inhibition, => induced expression, =| repressed expression, --- binding, -+- dissociation, ..> indirect effect, -/- lost interaction, ... state change.
Alkanesulfonate is linked to TALC_00928 [ssuA] (relation type not given)
Cobalt ion is linked to TALC_01223 [cbiM] (relation type not given)
Nickel is linked to TALC_01223 [cbiM] (relation type not given)

[Genes]
TALC_01223: cobalamin biosynthesis protein CbiM [K02007]
TALC_00928: hypothetical protein [K15553]
TALC_00929: ABC-type multidrug transport system, ATPase and permease components [K18887]
TALC_01138: ABC-type multidrug transport system, ATPase and permease components [K18887]
TALC_01139: ABC-type multidrug transport system, ATPase and permease components [K18888]
